A KEGG organism pathway
Organism: Pseudomonas muyukensis (Prokaryotes > Bacteria > other Gammaproteobacteria > Pseudomonas)
Derived from the reference map by orthology, which does not show that the pathway is active here.

Reaction sequence 1
Step 1: UDP => dUDP. dUDP + Thioredoxin disulfide + H2O <=> Thioredoxin + UDP (R02018, EC 1.17.4.1). Catalysed by ribonucleoside-diphosphate reductase alpha chain: KSS95_09145; ribonucleoside-diphosphate reductase beta chain: KSS95_09140, KSS95_18725.
Step 2: dUDP <=> dUTP. ATP + dUDP <=> ADP + dUTP (R02331, EC 2.7.4.6). Catalysed by nucleoside-diphosphate kinase: ndk (KSS95_23205).
Step 3: dUTP => dUMP. dUTP + H2O <=> dUMP + Diphosphate (R02100, EC 3.6.1.23). Catalysed by dUTP diphosphatase: dut (KSS95_03650).
Step 4: dUMP => dTMP. dUMP + 5,10-Methylenetetrahydrofolate <=> Dihydrofolate + dTMP (R02101, EC 2.1.1.45). Catalysed by thymidylate synthase: KSS95_04320.
Step 5: dTMP => dTDP. ATP + dTMP <=> ADP + dTDP (R02094, EC 2.7.4.9). Catalysed by dTMP kinase: tmk (KSS95_10415).
Step 6: dTDP <=> dTTP. ATP + dTDP <=> ADP + dTTP (R02093, EC 2.7.4.6). Catalysed by nucleoside-diphosphate kinase: ndk.

Reaction sequence 2
Step 1: UMP <=> UDP. ATP + UMP <=> ADP + UDP (R00158, EC 2.7.4.22). Catalysed by uridylate kinase: pyrH (KSS95_21835).
Step 2: UDP <=> UTP. ATP + UDP <=> ADP + UTP (R00156, EC 2.7.4.6). Catalysed by nucleoside-diphosphate kinase: ndk.
Step 3: UTP => CTP. ATP + UTP + Ammonia <=> ADP + Orthophosphate + CTP (R00571, EC 6.3.4.2). Catalysed by CTP synthase: KSS95_21755. Alternatively: ATP + UTP + L-Glutamine + H2O <=> ADP + Orthophosphate + CTP + L-Glutamate (R00573, EC 6.3.4.2). Catalysed by CTP synthase: KSS95_21755.
Step 4: CTP <=> CDP. ATP + CDP <=> ADP + CTP (R00570, EC 2.7.4.6). Catalysed by nucleoside-diphosphate kinase: ndk.

Reaction sequence 3
Step 1: ADP => dADP. dADP + Thioredoxin disulfide + H2O <=> Thioredoxin + ADP (R02017, EC 1.17.4.1). Catalysed by ribonucleoside-diphosphate reductase alpha chain: KSS95_09145; ribonucleoside-diphosphate reductase beta chain: KSS95_09140, KSS95_18725.
Step 2: dADP => dATP. ATP + dADP <=> ADP + dATP (R01137, EC 2.7.4.6). Catalysed by nucleoside-diphosphate kinase: ndk.
Step 3: New starting compound: GDP => dGDP. dGDP + Thioredoxin disulfide + H2O <=> GDP + Thioredoxin (R02019, EC 1.17.4.1). Catalysed by ribonucleoside-diphosphate reductase alpha chain: KSS95_09145; ribonucleoside-diphosphate reductase beta chain: KSS95_09140, KSS95_18725.
Step 4: dGDP => dGTP. ATP + dGDP <=> ADP + dGTP (R01857, EC 2.7.4.6). Catalysed by nucleoside-diphosphate kinase: ndk.
Step 5: New starting compound: CDP => dCDP. dCDP + Thioredoxin disulfide + H2O <=> Thioredoxin + CDP (R02024, EC 1.17.4.1). Catalysed by ribonucleoside-diphosphate reductase alpha chain: KSS95_09145; ribonucleoside-diphosphate reductase beta chain: KSS95_09140, KSS95_18725.
Step 6: dCDP <=> dCTP. ATP + dCDP <=> ADP + dCTP (R02326, EC 2.7.4.6). Catalysed by nucleoside-diphosphate kinase: ndk.
Step 7: New starting compound: UDP => dUDP. Reaction R02018 (KSS95_09145, KSS95_09140, KSS95_18725), as in step 1 of reaction sequence 1.
Step 8: dUDP <=> dUTP. Reaction R02331 (ndk), as in step 2 of reaction sequence 1.

Reaction sequence 4
Step 1: L-Glutamine => Carbamoyl phosphate. 2 ATP + L-Glutamine + HCO3- + H2O <=> 2 ADP + Orthophosphate + L-Glutamate + Carbamoyl phosphate (R00575, EC 6.3.5.5). Catalysed by carbamoyl-phosphate synthase large subunit: carB (KSS95_06455); carbamoyl-phosphate synthase small subunit: carA (KSS95_06450).
Step 2: Carbamoyl phosphate => N-Carbamoyl-L-aspartate. Carbamoyl phosphate + L-Aspartate <=> Orthophosphate + N-Carbamoyl-L-aspartate (R01397, EC 2.1.3.2). Catalysed by aspartate carbamoyltransferase catalytic subunit: KSS95_05035.
Step 3: N-Carbamoyl-L-aspartate <=> (S)-Dihydroorotate. (S)-Dihydroorotate + H2O <=> N-Carbamoyl-L-aspartate (R01993, EC 3.5.2.3). Catalysed by dihydroorotase: pyrC (KSS95_08740), KSS95_15595, KSS95_05030.
Step 4: (S)-Dihydroorotate <=> Orotate. (S)-Dihydroorotate + Quinone <=> Orotate + Hydroquinone (R01868, EC 1.3.5.2). Catalysed by dihydroorotate dehydrogenase: KSS95_10820.
Step 5: Orotate + 5-Phospho-alpha-D-ribose 1-diphosphate <=> Orotidine 5'-phosphate. Orotidine 5'-phosphate + Diphosphate <=> Orotate + 5-Phospho-alpha-D-ribose 1-diphosphate (R01870, EC 2.4.2.10). Catalysed by orotate phosphoribosyltransferase: pyrE (KSS95_03615).
Step 6: Orotidine 5'-phosphate => UMP. Orotidine 5'-phosphate <=> UMP + CO2 (R00965, EC 4.1.1.23). Catalysed by orotidine-5'-phosphate decarboxylase: pyrF (KSS95_09910).

Further reactions
Uracil => UMP. UMP + Diphosphate <=> Uracil + 5-Phospho-alpha-D-ribose 1-diphosphate (R00966, EC 2.4.2.9). Catalysed by uracil phosphoribosyltransferase: upp (KSS95_23730); pyrimidine operon attenuation protein / uracil phosphoribosyltransferase: pyrR (KSS95_05040).
UMP => Uridine. UMP + H2O <=> Uridine + Orthophosphate (R00963, EC 3.1.3.5). Catalysed by 5'-nucleotidase: KSS95_17550; 5'/3'-nucleotidase: surE (KSS95_21705).
UMP => Uracil. UMP + H2O <=> Uracil + D-Ribose 5-phosphate (R12955, EC 3.2.2.10). Catalysed by pyrimidine/purine-5'-nucleotide nucleosidase: ppnN (KSS95_17540).
Uridine <=> Uracil. Uridine + Orthophosphate <=> Uracil + alpha-D-Ribose 1-phosphate (R01876, EC 2.4.2.2). Catalysed by purine/pyrimidine-nucleoside phosphorylase: KSS95_11120.
dUMP => dUDP. ATP + dUMP <=> ADP + dUDP (R02098, EC 2.7.4.9). Catalysed by dTMP kinase: tmk.
dUMP => Deoxyuridine. dUMP + H2O <=> Deoxyuridine + Orthophosphate (R02102, EC 3.1.3.5). Catalysed by 5'-nucleotidase: KSS95_17550; 5'/3'-nucleotidase: surE.
dTMP => Thymidine. dTMP + H2O <=> Thymidine + Orthophosphate (R01569, EC 3.1.3.5). Catalysed by 5'-nucleotidase: KSS95_17550; 5'/3'-nucleotidase: surE.
dTMP => Thymine. dTMP + H2O <=> Thymine + 2-Deoxy-D-ribose 1-phosphate (R12956, EC 3.2.2.10). Catalysed by pyrimidine/purine-5'-nucleotide nucleosidase: ppnN.
Thymidine <=> Thymine + 2-Deoxy-D-ribose 1-phosphate. Thymidine + Orthophosphate <=> Thymine + 2-Deoxy-D-ribose 1-phosphate (R01570, EC 2.4.2.2). Catalysed by purine/pyrimidine-nucleoside phosphorylase: KSS95_11120.
dTTP => dTMP. dTTP + H2O <=> dTMP + Diphosphate (R11323, EC 3.6.1.9, 3.6.1.-). Catalysed by nucleoside triphosphate diphosphatase: mazG (KSS95_09275); nucleoside triphosphate pyrophosphatase: KSS95_22920.
UTP => UMP. UTP + H2O <=> UMP + Diphosphate (R00662, EC 3.6.1.9, 3.6.1.-). Catalysed by nucleoside triphosphate diphosphatase: mazG; nucleoside triphosphate pyrophosphatase: KSS95_22920; UTP pyrophosphatase: KSS95_05235.
CTP => CMP. CTP + H2O <=> CMP + Diphosphate (R00515, EC 3.6.1.9, 3.6.1.-). Catalysed by nucleoside triphosphate diphosphatase: mazG; nucleoside triphosphate pyrophosphatase: KSS95_22920.
CMP => Cytosine. CMP + H2O <=> Cytosine + D-Ribose 5-phosphate (R00510, EC 3.2.2.10). Catalysed by pyrimidine/purine-5'-nucleotide nucleosidase: ppnN.
Cytosine => Uracil. Cytosine + H2O <=> Uracil + Ammonia (R00974, EC 3.5.4.1). Catalysed by cytosine/creatinine deaminase: KSS95_13630.
Cytosine <=> Cytidine. Cytidine + Orthophosphate <=> Cytosine + alpha-D-Ribose 1-phosphate (R02296, EC 2.4.2.2). Catalysed by purine/pyrimidine-nucleoside phosphorylase: KSS95_11120.
CMP => Cytidine. CMP + H2O <=> Cytidine + Orthophosphate (R00511, EC 3.1.3.5). Catalysed by 5'-nucleotidase: KSS95_17550; 5'/3'-nucleotidase: surE.
CMP <=> CDP. ATP + CMP <=> ADP + CDP (R00512, EC 2.7.4.25). Catalysed by CMP/dCMP kinase: cmk (KSS95_09805).
dCMP => Deoxycytidine. dCMP + H2O <=> Deoxycytidine + Orthophosphate (R01664, EC 3.1.3.5). Catalysed by 5'-nucleotidase: KSS95_17550; 5'/3'-nucleotidase: surE.
dCMP <=> dCDP. ATP + dCMP <=> ADP + dCDP (R01665, EC 2.7.4.25). Catalysed by CMP/dCMP kinase: cmk.
2'-Deoxy-5-hydroxymethylcytidine-5'-diphosphate => 2'-Deoxy-5-hydroxymethylcytidine-5'-triphosphate. 2'-Deoxy-5-hydroxymethylcytidine-5'-diphosphate + ATP <=> 2'-Deoxy-5-hydroxymethylcytidine-5'-triphosphate + ADP (R00139, EC 2.7.4.6). Catalysed by nucleoside-diphosphate kinase: ndk.
dCTP => dUTP. dCTP + H2O <=> dUTP + Ammonia (R02325, EC 3.5.4.13). Catalysed by dCTP deaminase: dcd (KSS95_08815).
5-Methylcytosine => Thymine. 5-Methylcytosine + H2O <=> Thymine + Ammonia (R01411, EC 3.5.4.1). Catalysed by cytosine/creatinine deaminase: KSS95_13630.
3'-UMP => Uridine. 3'-UMP + H2O <=> Uridine + Orthophosphate (R01877, EC 3.1.3.6). Catalysed by 5'/3'-nucleotidase: surE.
3'-CMP => Cytidine. 3'-CMP + H2O <=> Cytidine + Orthophosphate (R02370, EC 3.1.3.6). Catalysed by 5'/3'-nucleotidase: surE.

This pathway is Pyrimidine metabolism - Pseudomonas muyukensis.
KEGG pathway pmuy00240
Class: Metabolism > Nucleotide metabolism

Modules complete in this genome
Pyrimidine ribonucleotide biosynthesis, UMP => UDP/UTP,CDP/CTP (M00052)
Deoxyribonucleotide biosynthesis, ADP/GDP/CDP/UDP => dATP/dGTP/dCTP/dUTP (M00053)
Pyrimidine deoxyribonucleotide biosynthesis, UDP => dTTP (M00938)
